Pathway: One carbon pool by folate - Yersinia pestis CO92 (biovar Orientalis)
KEGG pathway ype00670
Organism: Yersinia pestis CO92 (biovar Orientalis) (Prokaryotes > Bacteria > Enterobacteria > Yersinia)
Derived from the reference map by orthology, which does not show that the pathway is active here.
Class: Metabolism > Metabolism of cofactors and vitamins

## C1-unit interconversion, prokaryotes (module M00140, partly present)
Step 1: Tetrahydrofolate <=> 5,10-Methylenetetrahydrofolate. 5,10-Methylenetetrahydrofolate + Glycine + H2O <=> Tetrahydrofolate + L-Serine (R00945, EC 2.1.2.1). Catalysed by glycine hydroxymethyltransferase: glyA (YPO2907).
Step 2: 5,10-Methylenetetrahydrofolate <=> 5,10-Methenyltetrahydrofolate. 5,10-Methylenetetrahydrofolate + NADP+ <=> 5,10-Methenyltetrahydrofolate + NADPH (R01220, EC 1.5.1.5). Catalysed by methylenetetrahydrofolate dehydrogenase (NADP+) / methenyltetrahydrofolate cyclohydrolase: ads (YPO2824).
Step 3: 5,10-Methenyltetrahydrofolate <=> 10-Formyltetrahydrofolate. 5,10-Methenyltetrahydrofolate + H2O <=> 10-Formyltetrahydrofolate + H+ (R01655, EC 3.5.4.9). Catalysed by methylenetetrahydrofolate dehydrogenase (NADP+) / methenyltetrahydrofolate cyclohydrolase: ads.
Step 4: 10-Formyltetrahydrofolate <=> Tetrahydrofolate. Reaction R00943. No gene is listed for this step.

## Further reactions
5-Methyltetrahydrofolate <=> Tetrahydrofolate. 5-Methyltetrahydrofolate + L-Homocysteine <=> Tetrahydrofolate + L-Methionine (R00946, EC 2.1.1.13). Catalysed by 5-methyltetrahydrofolate--homocysteine methyltransferase: metH (YPO3722).
Tetrahydrofolate <=> 5,10-Methylenetetrahydrofolate. [Protein]-S8-aminomethyldihydrolipoyllysine + Tetrahydrofolate <=> Dihydrolipoylprotein + 5,10-Methylenetetrahydrofolate + Ammonia (R04125, EC 2.1.2.10). Catalysed by glycine cleavage system T protein (aminomethyltransferase): gcvT (YPO0907).
5,10-Methylenetetrahydrofolate <=> Dihydrofolate. dUMP + 5,10-Methylenetetrahydrofolate <=> Dihydrofolate + dTMP (R02101, EC 2.1.1.45). Catalysed by thymidylate synthase: thyA (YPO0783).
Dihydrofolate <=> Tetrahydrofolate. Tetrahydrofolate + NAD+ <=> Dihydrofolate + NADH + H+ (R00936, EC 1.5.1.3). Catalysed by dihydrofolate reductase: folA (YPO0486).
Dihydrofolate <=> Tetrahydrofolate. Tetrahydrofolate + NADP+ <=> Dihydrofolate + NADPH + H+ (R00939, EC 1.5.1.3). Catalysed by dihydrofolate reductase: folA.
5,10-Methylenetetrahydrofolate => 5-Methyltetrahydrofolate. 5-Methyltetrahydrofolate + NAD+ <=> 5,10-Methylenetetrahydrofolate + NADH + H+ (R07168, EC 1.5.1.54). Catalysed by methylenetetrahydrofolate reductase (NADH): metF (YPO0117), YPO0287.
5,10-Methenyltetrahydrofolate => Folinic acid. Folinic acid <=> 5,10-Methenyltetrahydrofolate + H2O (R02300, EC 2.1.2.10). Catalysed by glycine cleavage system T protein (aminomethyltransferase): gcvT.
Folinic acid => 5,10-Methenyltetrahydrofolate. ATP + Folinic acid + H+ <=> ADP + Orthophosphate + 5,10-Methenyltetrahydrofolate (R02301, EC 6.3.3.2). Catalysed by 5-formyltetrahydrofolate cyclo-ligase: YPO0913.
5,10-Methenyltetrahydrofolate => Tetrahydrofolate. 5'-Phosphoribosylglycinamide + 5,10-Methenyltetrahydrofolate + H2O <=> 5'-Phosphoribosyl-N-formylglycinamide + Tetrahydrofolate (R04326, EC 2.1.2.2). Catalysed by phosphoribosylglycinamide formyltransferase 1: purN (YPO2829).
10-Formyltetrahydrofolate => Tetrahydrofolate. L-Methionyl-tRNA + 10-Formyltetrahydrofolate <=> Tetrahydrofolate + N-Formylmethionyl-tRNA (R03940, EC 2.1.2.9). Catalysed by methionyl-tRNA formyltransferase: fmt (YPO0241).
10-Formyltetrahydrofolate <=> Tetrahydrofolate. 10-Formyltetrahydrofolate + 5'-Phosphoribosylglycinamide <=> Tetrahydrofolate + 5'-Phosphoribosyl-N-formylglycinamide (R04325, EC 2.1.2.2). Catalysed by phosphoribosylglycinamide formyltransferase 1: purN.
10-Formyltetrahydrofolate <=> Tetrahydrofolate. 10-Formyltetrahydrofolate + 1-(5'-Phosphoribosyl)-5-amino-4-imidazolecarboxamide <=> Tetrahydrofolate + 1-(5'-Phosphoribosyl)-5-formamido-4-imidazolecarboxamide (R04560, EC 2.1.2.3). Catalysed by phosphoribosylaminoimidazolecarboxamide formyltransferase / IMP cyclohydrolase: purH (YPO3728).
Folate => Tetrahydrofolate. Tetrahydrofolate + 2 NAD+ <=> Folate + 2 NADH + 2 H+ (R00937, EC 1.5.1.3). Catalysed by dihydrofolate reductase: folA.
Folate => Tetrahydrofolate. Tetrahydrofolate + 2 NADP+ <=> Folate + 2 NADPH + 2 H+ (R00940, EC 1.5.1.3). Catalysed by dihydrofolate reductase: folA.
Folate <=> Dihydrofolate. Dihydrofolate + NAD+ <=> Folate + NADH + H+ (R02235, EC 1.5.1.3). Catalysed by dihydrofolate reductase: folA.
Folate <=> Dihydrofolate. Dihydrofolate + NADP+ <=> Folate + NADPH + H+ (R02236, EC 1.5.1.3). Catalysed by dihydrofolate reductase: folA.

## Compounds on the reference map, across all species
Tetrahydrofolate; 5,10-Methylenetetrahydrofolate; 10-Formyltetrahydrofolate; Dihydrofolate; 5-Methyltetrahydrofolate; 5,10-Methenyltetrahydrofolate; Folate; 5-Formiminotetrahydrofolate; Folinic acid

## Modules complete in this genome
Tetrahydrofolate biosynthesis, GTP => THF (M00126)
Betaine biosynthesis, choline => betaine (M00555)
Glycine cleavage system (M00621)

## Related pathways
Folate biosynthesis
